23S rRNA modification in Tannerella forsythia 92A2

Genome GCF_000238215.1 (Bacteroidota); 6 of 12 orthologous groups present.

- RlmH, 23S rRNA pseudoU1915 N3-methylase RlmH (COG1576; EC 2.1.1.177): BFO_RS08685 (WP_014225314.1, 157 aa)
- RlmK, 23S rRNA G2069 N7-methylase RlmK or C1962 C5-methylase RlmI (COG1092; EC 2.1.1.264): BFO_RS13790 (WP_014226403.1, 396 aa)
- RlmL, 23S rRNA G2445 N2-methylase RlmL (COG0116; EC 2.1.1.173): BFO_RS04410 (WP_080561842.1, 438 aa)
- RlmN, 23S rRNA A2503 and tRNA A37 adenine C2-methylase RlmN (COG0820; EC 2.1.1.192): BFO_RS12520 (WP_014226143.1, 348 aa)
- RlhA, 23S rRNA C2501 and tRNA U34 5'-hydroxylation protein RlhA/YrrN/YrrO (COG0826): BFO_RS03710 (WP_014224272.1, 608 aa), BFO_RS05860 (WP_231964133.1, 418 aa)
- RluA, 23S rRNA- or tRNA-specific pseudouridine synthase RluA (COG0564; EC 5.4.99.28;EC 5.4.99.29): BFO_RS00645 (WP_041590511.1, 309 aa), BFO_RS09470 (WP_014225482.1, 223 aa), BFO_RS13560 (WP_041591400.1, 356 aa)
Not found in this genome: RlmE (COG0293), RlmF (COG3129), RlmJ (COG2961), RlmM (COG2933), MrnC (COG1939), YhaM (COG3481)
